D-alanine biosynthesis in Neisseria weixii

Class: Amino-acid biosynthesis. Proteins placed by automatic annotation (unreviewed entries).

Sub-pathway: D-alanine from L-alanine
Step 1 of 1: alanine racemase (EC 5.1.1.1). Genes: alr (EGK74_12000, A0A3N4MJ81)
  L-alanine = D-alanine [RHEA:20249]
